MapMan bin: Nucleotide metabolism > purines > catabolism > NSH1-NSH2 nucleoside hydrolase heterodimer > component NSH2
Species: Olea europaea
Database: MapMan bin assignment (PLAZA 5.0)
Identifier: 6.1.5.3.2
Parent bin: Nucleotide metabolism > purines > catabolism > NSH1-NSH2 nucleoside hydrolase heterodimer

Genes assigned to this bin (1):
- Oeu022911.1
